Clusters of the STRING functional association network
Organism: Lysobacter enzymogenes

Mostly uncharacterized, incl. Amino acid transport, and Ribonuclease: GLE_0077, GLE_0078, GLE_0079, GLE_0481, GLE_0520, GLE_0521, GLE_0522, GLE_0523, GLE_0524, ytfF, GLE_1271, GLE_1272, GLE_1273, GLE_1274, GLE_1275, GLE_1277, GLE_1279, GLE_1280, GLE_1284, GLE_3987, GLE_3988, GLE_3989, GLE_3990
Mostly uncharacterized, incl. Ribonuclease, and POTRA domain, ShlB-type: GLE_0077, GLE_0078, GLE_0079, GLE_0481, GLE_0520, GLE_0521, GLE_0522, GLE_0523, GLE_0524, GLE_3987, GLE_3988, GLE_3989, GLE_3990
Mixed, incl. Bacterial-type flagellum-dependent swarming motility, and Chromosome condensation: GLE_0520, GLE_0521, GLE_0522, GLE_0523, GLE_0524
Mixed, incl. POTRA domain, ShlB-type, and AI-2E family transporter: GLE_0481, GLE_3987, GLE_3988, GLE_3989, GLE_3990
Mixed, incl. Transcription regulator HTH-like, and Protein of unknown function DUF4087: ytfF, GLE_1271, GLE_1272, GLE_1273, GLE_1274, GLE_1275, GLE_1277, GLE_1279, GLE_1280, GLE_1284
Mixed, incl. Transcription regulator HTH-like, and PIN domain: ytfF, GLE_1271, GLE_1272, GLE_1273, GLE_1274
Mixed, incl. Amyloid fibril formation, and Pectin lyase fold: GLE_2697, GLE_2698, GLE_2699, GLE_2700, GLE_3158, GLE_3160, GLE_5288, GLE_5289, GLE_5290, GLE_5291, GLE_5292, GLE_5293, GLE_5294
Amyloid fibril formation, and Putative MetA-pathway of phenol degradation: GLE_5288, GLE_5289, GLE_5290, GLE_5291, GLE_5292, GLE_5293, GLE_5294
Pectin lyase fold, and Alpha/beta hydrolase fold: GLE_2697, GLE_2698, GLE_2699, GLE_2700, GLE_3160
Mixed, incl. Protein of unknown function DUF6289, and Response of Mtb to phagocytosis: GLE_0460, GLE_0461, GLE_0462, GLE_0463, GLE_0464, GLE_0465, GLE_0466, GLE_0978, GLE_0979, GLE_0980, GLE_0981, GLE_1092, GLE_1093, GLE_1624, GLE_1625, GLE_1955, feoB, GLE_1957, GLE_4748, GLE_4749, GLE_4750
Mixed, incl. Major Facilitator Superfamily, and Transcription regulator PadR, N-terminal: GLE_0460, GLE_0461, GLE_0462, GLE_0463, GLE_0464, GLE_0465, GLE_0466, GLE_1092, GLE_1093, GLE_4748, GLE_4749, GLE_4750
Mixed, incl. Transcription regulator PadR, N-terminal, and Siderophore-interacting protein: GLE_0462, GLE_0463, GLE_0464, GLE_0465, GLE_0466
Mixed, incl. Major Facilitator Superfamily: GLE_1092, GLE_1093, GLE_4748, GLE_4749, GLE_4750
Mixed, incl. Nucleoside recognition, and Transcriptional repressor, C-terminal: GLE_1624, GLE_1625, GLE_1955, feoB, GLE_1957
LysR, substrate-binding, and Uncharacterised MFS-type transporter YbfB: GLE_0198, GLE_0221, GLE_0240, GLE_0496, GLE_0568, GLE_0897, GLE_1232, GLE_1301, GLE_1302, GLE_1303, GLE_1304, GLE_1305, GLE_1376, GLE_1408, GLE_1412, GLE_1794, GLE_2034, ampR, GLE_2036, GLE_2094, GLE_2095, GLE_2096, GLE_2192, ycaN, GLE_2409, GLE_2960, GLE_2975, oxyR, GLE_4389, GLE_4413, GLE_4570, GLE_4773, GLE_4774, GLE_4848, GLE_4904, azoR, GLE_4906, GLE_4907, GLE_4909, GLE_4922, GLE_5229, GLE_5317, GLE_5375, GLE_5405, GLE_5406, GLE_5407
LysR, substrate-binding: GLE_0198, GLE_0221, GLE_0240, GLE_0496, GLE_0568, GLE_0897, GLE_1232, GLE_1376, GLE_1408, GLE_1412, GLE_1794, GLE_2034, ampR, GLE_2036, GLE_2192, ycaN, GLE_2409, GLE_2960, GLE_2975, oxyR, GLE_4389, GLE_4413, GLE_4570, GLE_4773, GLE_4774, GLE_4848, GLE_4904, azoR, GLE_4906, GLE_4907, GLE_4909, GLE_4922, GLE_5229, GLE_5317, GLE_5375, GLE_5405, GLE_5406, GLE_5407
LysR, substrate-binding: GLE_0198, GLE_0221, GLE_0240, GLE_0496, GLE_0568, GLE_0897, GLE_1232, GLE_1376, GLE_1408, GLE_1412, GLE_1794, GLE_2034, ampR, GLE_2036, GLE_2192, ycaN, GLE_2409, GLE_2960, GLE_2975, oxyR, GLE_4389, GLE_4413, GLE_4570, GLE_4773, GLE_4774, GLE_4848, GLE_4909, GLE_4922, GLE_5229, GLE_5317, GLE_5375
LysR, substrate-binding: GLE_0198, GLE_0240, GLE_0568, GLE_0897, GLE_1232, GLE_1376, GLE_1408, GLE_1412, GLE_1794, GLE_2192, ycaN, GLE_2409, GLE_2960, GLE_2975, oxyR, GLE_4413, GLE_4570, GLE_4773, GLE_4774, GLE_4848, GLE_4909, GLE_4922, GLE_5229, GLE_5317, GLE_5375
LysR, substrate-binding: GLE_0240, GLE_1232, GLE_1376, GLE_1408, GLE_1412, GLE_1794, GLE_2192, ycaN, GLE_2409, GLE_2960, GLE_2975, oxyR, GLE_4773, GLE_4774, GLE_4848, GLE_4909, GLE_4922, GLE_5229, GLE_5317, GLE_5375
LysR, substrate-binding: GLE_1232, GLE_1794, ycaN, GLE_2409, GLE_2975, oxyR, GLE_4773, GLE_4774, GLE_4848, GLE_4909, GLE_4922, GLE_5229, GLE_5317, GLE_5375
LysR, substrate-binding: ycaN, GLE_2409, GLE_2975, GLE_4909, GLE_5375
LysR, substrate-binding: GLE_1232, GLE_4773, GLE_4774, GLE_4848, GLE_4922, GLE_5229, GLE_5317
Mixed, incl. Uncharacterised MFS-type transporter YbfB, and SGNH hydrolase-type esterase domain: GLE_1301, GLE_1302, GLE_1303, GLE_1304, GLE_1305
Mixed, incl. Zinc-binding dehydrogenase, and Aldo/keto reductase family: GLE_0775, GLE_0776, GLE_1037, GLE_1038, yncB, GLE_1377, GLE_1386, GLE_1387, GLE_1388, GLE_1389, GLE_1988, GLE_2077, GLE_2194, nemA, dkgB, GLE_5347, GLE_5369, GLE_5370
Mixed, incl. UmuC domain, and Protein carboxylation: GLE_0880, GLE_2203, dnaE2, GLE_2205, GLE_2206, lexA, GLE_2208, GLE_2209, GLE_2210, GLE_2211
Zinc-binding dehydrogenase: GLE_0775, GLE_0776, GLE_1377, GLE_1388, GLE_2077, GLE_2194
UmuC domain, and LexA-like: GLE_0880, dnaE2, GLE_2205, GLE_2206, lexA
Aldo/keto reductase family, and Uncharacterised MFS-type transporter YbfB: nemA, dkgB, GLE_5347, GLE_5369, GLE_5370
Mixed, incl. Methyltransferase domain, and Response to host: GLE_0564, GLE_2488, GLE_2489, GLE_2490, GLE_4028, GLE_4419
Mixed, incl. Pirin, and Ferrous iron binding: cpo, GLE_0566, GLE_1306, GLE_1307, GLE_1607, GLE_1608, GLE_1609, GLE_1614, GLE_1615, GLE_1616, GLE_1618, GLE_1620, GLE_1621, GLE_1622, GLE_4555
Mixed, incl. Quercetin 2,3-dioxygenase, C-terminal cupin domain, and Ferrous iron binding: cpo, GLE_0566, GLE_1306, GLE_1307, GLE_4555
Mixed, incl. Pirin, C-terminal domain, and cob(I)yrinic acid a,c-diamide adenosyltransferase activity: GLE_1614, GLE_1615, GLE_1616, GLE_1618, GLE_1620, GLE_1621, GLE_1622
Mixed, incl. DNA modification, and Outer membrane protein beta-barrel domain: GLE_0005, hsdS-2, GLE_0007, GLE_0008, GLE_0074, GLE_0075, GLE_0076, GLE_0151, GLE_1012, GLE_1013, GLE_1014, GLE_1015, GLE_1016, GLE_1020, GLE_1021, rimK, GLE_1352, GLE_1354, GLE_1355, GLE_1356, GLE_1630, GLE_1633, GLE_1634, GLE_1635, GLE_2005, GLE_2006, GLE_2007, GLE_2008, GLE_2424, GLE_2425, GLE_2426, GLE_2427, GLE_5071, GLE_5072, GLE_5223, GLE_5311, GLE_5319, hsdM, hsdS, hsdR
Mostly uncharacterized, incl. NTF2-like domain superfamily, and TrkA-C domain: GLE_0151, GLE_1012, GLE_1013, GLE_1014, GLE_1015, GLE_1016, GLE_1020, GLE_1021, rimK, GLE_1630, GLE_1633, GLE_1634, GLE_1635, GLE_2005, GLE_2006, GLE_2007, GLE_2008, GLE_2424, GLE_2425, GLE_2426, GLE_2427, GLE_5223, GLE_5311, GLE_5319
Mostly uncharacterized, incl. TrkA-C domain, and SnoaL-like domain: GLE_0151, GLE_1020, GLE_1021, rimK, GLE_1630, GLE_1633, GLE_1634, GLE_1635, GLE_5223, GLE_5311, GLE_5319
Mixed, incl. TrkA-C domain, and RimK-like ATP-grasp domain: GLE_0151, GLE_1020, GLE_1021, rimK, GLE_5311, GLE_5319
Mixed, incl. SnoaL-like domain, and Carbon-nitrogen hydrolase: GLE_1630, GLE_1633, GLE_1634, GLE_1635, GLE_5223
Mixed, incl. Autotransporter beta-domain, and L-methylmalonyl-CoA metabolic process: GLE_1012, GLE_1013, GLE_1014, GLE_1015, GLE_1016
Mixed, incl. DNA restriction-modification system, and N-6 DNA Methylase: GLE_0005, hsdS-2, GLE_0007, GLE_0008, GLE_1352, GLE_1354, GLE_1355, GLE_1356, GLE_5071, GLE_5072, hsdM, hsdS, hsdR
DNA restriction-modification system, and N-6 DNA Methylase: GLE_0005, hsdS-2, GLE_0007, GLE_0008, hsdM, hsdS, hsdR
